Protein modification > phosphorylation > TKL protein kinase superfamily > protein kinase (LRK10-1-like)
Solanum lycopersicum, MapMan bin assignment (MapMan store resource 539)

Identifier: 18.4.1.20
Parent bin: Protein modification > phosphorylation > TKL protein kinase superfamily

Genes assigned to this bin (13):
LOC101246245 LOC101246714 LOC101247005 LOC101247016 LOC101262005 LOC101268104 Solyc02g086270 Solyc05g008930 Solyc05g008970 Solyc05g008990 Solyc05g009010 Solyc05g010530 Solyc12g036330
